Rubisco shunt

Organism: Arabidopsis halleri
Source: AhalleriCyc enzyme list, placed on PMN pathways by enzyme name (computationally predicted pathway/genome database)

Steps:
1. β-D-fructofuranose 6-phosphate + D-glyceraldehyde 3-phosphate <=> D-erythrose 4-phosphate + D-xylulose 5-phosphate (EC 2.2.1.1; 2TRANSKETO-RXN)
   enzyme: transketolase, encoded by Ah16U00160, Ah5G32220
2. β-D-fructofuranose 6-phosphate + D-erythrose 4-phosphate <=> D-sedoheptulose 7-phosphate + D-glyceraldehyde 3-phosphate (EC 2.2.1.2; TRANSALDOL-RXN)
   enzyme: transaldolase, encoded by Ah1G13710, Ah5G32220, Ah6G14410
3. D-sedoheptulose 7-phosphate + D-glyceraldehyde 3-phosphate <=> D-ribose 5-phosphate + D-xylulose 5-phosphate (EC 2.2.1.1; 1TRANSKETO-RXN)
   enzyme: transketolase, encoded by Ah16U00160, Ah5G32220
4. D-ribose 5-phosphate <=> D-ribulose 5-phosphate (EC 5.3.1.6; RIB5PISOM-RXN)
   enzyme: ribose-5-phosphate isomerase, encoded by Ah2G22120, Ah3G03290, Ah3G03410, Ah8G05420
5. D-xylulose 5-phosphate <=> D-ribulose 5-phosphate (EC 5.1.3.1; RIBULP3EPIM-RXN)
   enzyme: ribulose-phosphate 3-epimerase, encoded by Ah8G28270, Ah3G07810, Ah2G02070
   follows step 3
6. D-ribulose 5-phosphate + ATP => H+ + D-ribulose-1,5-bisphosphate + ADP (EC 2.7.1.19; PHOSPHORIBULOKINASE-RXN)
   enzyme: phosphoribulokinase, encoded by Ah1G37220
   follows step 4
7. D-ribulose-1,5-bisphosphate + CO2 + H2O => 2 3-phospho-D-glycerate + 2 H+ (EC 4.1.1.39; RIBULOSE-BISPHOSPHATE-CARBOXYLASE-RXN)
   enzyme: ribulose bisphosphate carboxylase, encoded by Ah2G16690, Ah13U00380, Ah7G37900, Ah7G37920
8. 3-phospho-D-glycerate <=> 2-phospho-D-glycerate (EC 5.4.2.12; 3PGAREARR-RXN)
   enzyme: 2,3-bisphosphoglycerate-independent phosphoglycerate mutase, encoded by Ah1G10550, Ah6G33990, Ah3G09240, Ah5G09370
9. 2-phospho-D-glycerate <=> phosphoenolpyruvate + H2O (EC 4.2.1.11; 2PGADEHYDRAT-RXN)
   enzyme: enolase, encoded by Ah2G25280, Ah4G14200, Ah3G35110, Ah4G23240, Ah5G01310, Ah1G43800, Ah5G22780
   follows step 7
10. H+ + phosphoenolpyruvate + ADP => pyruvate + ATP (EC 2.7.1.40; PEPDEPHOS-RXN)
   enzyme: pyruvate kinase, encoded by Ah8G30990, Ah4G23310, Ah7G14630, Ah7G24290, Ah3G04250, Ah7G33060, Ah1G37660, Ah3G15560, Ah5G18120, Ah8G04310, Ah5G22840, Ah5G26350, Ah8G17660, Ah3G28290, Ah6G09370, Ah8G21990
   follows step 7

Genes (43): Ah16U00160, Ah5G32220, Ah1G13710, Ah6G14410, Ah2G22120, Ah3G03290, Ah3G03410, Ah8G05420, Ah8G28270, Ah3G07810, Ah2G02070, Ah1G37220, Ah2G16690, Ah13U00380, Ah7G37900, Ah7G37920, Ah1G10550, Ah6G33990, Ah3G09240, Ah5G09370, Ah2G25280, Ah4G14200, Ah3G35110, Ah4G23240, Ah5G01310, Ah1G43800, Ah5G22780, Ah8G30990, Ah4G23310, Ah7G14630, Ah7G24290, Ah3G04250, Ah7G33060, Ah1G37660, Ah3G15560, Ah5G18120, Ah8G04310, Ah5G22840, Ah5G26350, Ah8G17660, Ah3G28290, Ah6G09370, Ah8G21990

Identifier: PWY-5723
Pathway class: Generation of Precursor Metabolites and Energy
Linked pathways: pyruvate -> pyruvate decarboxylation to acetyl CoA
Evidence in the reference record: computational

Summary (from the reference record of this pathway):
Oil is a major carbon reserve in most plant seeds. Conversion of carbohydrates to oil is generally achieved by glycolysis I (from glucose 6-phosphate) and glycolysis IV (plant cytosol). Pyruvate, the end product of glycolysis, is further decarboxylated to acetyl-CoA, the precursor for fatty acid and oil biosynthesis. However, in the process, one-third of carbon is lost as CO2. An elegant experiment recently reported by Schwender et. al.[PMID 15592419], illustrated the existence of a Rubisco shunt. Comparing to glycolysis, the Rubisco shunt results in an increase of carbon conversion efficiency, yielding 20% more acetyl-CoA with 40% less carbon loss. They further showed that in oilseed rape, the Rubisco shunt is responsible for the production of 37% -75% of phosphoglycerate in the developing embryo. There are three stages in the Rubisco shunt. Stage I is composed of the non-oxidative pentose phosphate pathway (in reverse direction of what is shown in pentose phosphate pathway (non-oxidative branch)), where a series re-arrangement of carbon skeleton converts the six-carbon sugar fructose-6-phosphate to the five-carbon sugar ribulose-5-phosphate. Ribulose-5-phosphate is further converted to ribulose-1,5-bisphosphate. The net change is: 5 fructose-6-phosphate = 6 ribulose-1,5-bisphosphate Stage II is catalyzed by the carboxylase activity of Rubisco, which fixes one molecule CO2 with one molecule ribulose-1,5-bisphosphate yielding two molecules three-carbon phosphoglycerate. The net change is: 6 ribulose-1,5-bisphosphate + 6 CO2 = 12 phosphoglycerate In stage III, phosphoglycerate is converted to pyruvate via the later steps of glycolysis. Pyruvate is further metabolized to acetyl-CoA which fuels fatty acid biosynthesis (fatty acid biosynthesis initiation I and seed oil (diacylglycerol and triacylglycerol biosynthesis) accumulation. The net change is: 12 phosphoglycerate = 12 acetyl-CoA + 12 CO2 Overall, the net carbon stoichiometry via Rubisco shunt is: 5 fructose-6-phosphate = 12 acetyl-CoA + 6 CO2 Comparing to glycolysis: 5 fructose-6-phosphate = 10 acetyl-CoA + 10 CO2 Thus Rubisco shunt allows the conversion of carbohydrate into 20% more acetyl-CoA than glycolysis, and has 40% less carbon loss as CO2. Note that there is no active Calvin-Benson-Bassham cycle following the Rubisco step in developing seeds. This allows the continuation of Rubisco shunt to stage III. The whole pathway is located in the plastid.
